# Cytoskeleton organisation > microtubular network > microtubule Tubulin heterodimer formation > Augmin gamma-Tubulin Ring Complex recruiting complex > component AUG5

Organism: Pisum sativum
Source: MapMan bin assignment (PLAZA 5.0)

Genes assigned to this bin (1):
- Psat3g203280

Identifier: 20.1.2.2.5
Parent bin: Cytoskeleton organisation > microtubular network > microtubule Tubulin heterodimer formation > Augmin gamma-Tubulin Ring Complex recruiting complex
